L-threonine biosynthesis

Organism: Zea mays CML247
Source: MaizeGDB_E2P2_CML247 E2P2 pathway table (computationally predicted pathway/genome database)

Reactions in order:
1. L-homoserine + ATP => H+ + O-phospho-L-homoserine + ADP (EC 2.7.1.39; HOMOSERKIN-RXN)
   enzyme: homoserine kinase, encoded by Zm00023ab267140
2. O-phospho-L-homoserine + H2O => phosphate + L-threonine (EC 4.2.3.1; THRESYN-RXN)
   enzyme: threonine synthase, encoded by Zm00023ab023310, Zm00023ab038620, Zm00023ab038630, Zm00023ab090980, Zm00023ab102620, Zm00023ab160290, Zm00023ab247580, Zm00023ab303560, Zm00023ab333630, Zm00023ab356350

Genes (11): Zm00023ab267140, Zm00023ab023310, Zm00023ab038620, Zm00023ab038630, Zm00023ab090980, Zm00023ab102620, Zm00023ab160290, Zm00023ab247580, Zm00023ab303560, Zm00023ab333630, Zm00023ab356350

Identifier: HOMOSER-THRESYN-PWY
Pathway class: L-threonine Biosynthesis
Linked pathways: L-threonine -> L-isoleucine biosynthesis I (from threonine); L-homoserine -> L-homoserine biosynthesis
Evidence in the reference record: experimental

Summary (from the reference record of this pathway):
General Background: The amino-acid L-aspartate is central to the synthesis of several other amino-acids (see superpathway of lysine, threonine and methionine biosynthesis II), amongst those is L-threonine. Although the pathway presented here starts from L-homoserine, the branch point in aspartate metabolism leading to threonine is O-phospho-L-homoserine. The conversion of L-homoserine into L-threonine involves two enzymes: homoserine kinase and threonine synthase. Both of these steps are catalyzed in the chloroplast.
